One subsystem of EMBL GEMs Gulbenkiania indica DSM 17901, a genome-scale metabolic model of Gulbenkiania indica DSM 17901: 16 reactions and 7 genes.
The model file names no subsystems; reactions are grouped by the subsystem or pathway that their identifiers have in BiGG, VMH, KEGG or MetaCyc, so a group may be only a fragment of its pathway.

1. Lysine oxygenase, EC 1.13.12.2
   L-Lysine + O2 => CO2 + H+ + H2O + 5-Aminopentanamide  (cytosol)

2. APENTAMAH, EC 3.5.1.30
   H2O + 5-Aminopentanamide => 5-Aminopentanoate + Ammonia  (cytosol)

3. 5-aminopentanoate:2-oxoglutarate aminotransferase, EC 2.6.1.48
   2-Oxoglutarate + 5-Aminopentanoate <=> L-Glutamate + 5-Oxopentanoate  (cytosol)

4. 2 aminoadipate transaminase, EC 2.6.1.39
   L-Glutamate + 2 Oxoadipate <=> 2-Oxoglutarate + L 2 Aminoadipate  (cytosol)

5. Glutarate-semialdehyde:NAD+ oxidoreductase, EC 1.2.1.20
   H2O + NAD+ + 5-Oxopentanoate => 2 H+ + NADH + Glutarate  (cytosol)
   Genes: WP_054284810.1 or WP_054287038.1

6. Glutaryl-CoA synthetase, EC 6.2.1.6
   ATP + CoA + Glutarate => ADP + Phosphate + Glutaryl-CoA  (cytosol)
   Genes: WP_054286589.1

7. Glutaryl-CoA dehydrogenase (citosol), EC 1.3.99.7
   FAD + H+ + Glutaryl-CoA => Crotonoyl-CoA + CO2 + FADH2  (cytosol)
   Genes: WP_055434254.1

8. Lysine racemase, EC 5.1.1.9
   L-Lysine <=> D-Lysine  (cytosol)

9. D Lysinepyruvate aminotransferase
   Pyruvate + D-Lysine <=> D-Alanine + 6-Amino-2-oxohexanoate  (cytosol)

10. PPD2CSPp spontaneous cyclization reaction
   6-Amino-2-oxohexanoate <=> H2O + Delta1-Piperideine-2-carboxylate  (cytosol)

11. L PipecolateNADP 2 oxidoreductase, EC 1.5.1.21
   H+ + NADPH + Delta1-Piperideine-2-carboxylate => NADP+ + L-Pipecolate  (cytosol)
   Genes: WP_055433499.1

12. L Pipecolateoxygen 1 6 oxidoreductase, EC 1.5.3.7
   O2 + L-Pipecolate => H+ + Hydrogen peroxide + 2,3,4,5-Tetrahydropyridine-2-carboxylate  (cytosol)

13. AAPSAS, EC 1.2.1.31, 1.4.1.18
   H+ + H2O + 2,3,4,5-Tetrahydropyridine-2-carboxylate <=> L 2 Aminoadipate 6 semialdehyde  (cytosol)

14. L-aminoadipate-semialdehyde dehydrogenase (NADH), EC 1.2.1.31
   H2O + NAD+ + L 2 Aminoadipate 6 semialdehyde => 2 H+ + NADH + L 2 Aminoadipate  (cytosol)

15. 2 Oxoadipatelipoamde 2 oxidoreductase decarboxylating and acceptor succinylating, EC 1.2.4.2
   H+ + 2 Oxoadipate + Lipoamide => CO2 + S-Glutaryldihydrolipoamide  (cytosol)
   Genes: WP_054286585.1

16. Glutaryl CoAdihydrolipoamide S succinyltransferase, EC 2.3.1.61
   CoA + S-Glutaryldihydrolipoamide => Dihydrolipoamide + Glutaryl-CoA  (cytosol)
   Genes: WP_055434432.1

Subsystem: Lysine metabolism